Pentose phosphate pathway in Hymenobacter wooponensis

Class: Carbohydrate degradation. Proteins placed by automatic annotation (unreviewed entries).

Sub-pathway: D-ribose 5-phosphate from D-ribulose 5-phosphate (non-oxidative stage)
Step 1 of 1: ribose-5-phosphate isomerase (EC 5.3.1.6). Genes: rpiA (EU557_24425, A0A4Z0MCE3)
  aldehydo-D-ribose 5-phosphate = D-ribulose 5-phosphate [RHEA:14657]

Sub-pathway: D-glyceraldehyde 3-phosphate and beta-D-fructose 6-phosphate from D-ribose 5-phosphate and D-xylulose 5-phosphate (non-oxidative stage)
Step 2 of 3: transaldolase (EC 2.2.1.2). Genes: tal (EU557_14725, A0A4Z0MJ36), fsa (EU557_00245, A0A4Z0MSN7)
  D-sedoheptulose 7-phosphate + D-glyceraldehyde 3-phosphate = D-erythrose 4-phosphate + beta-D-fructose 6-phosphate [RHEA:17053]

Sub-pathway: D-ribulose 5-phosphate from D-glucose 6-phosphate (oxidative stage)
Step 1 of 3: glucose-6-phosphate dehydrogenase (NADP(+)) (EC 1.1.1.49); glucose-6-phosphate dehydrogenase [NAD(P)(+)] (EC 1.1.1.363). Genes: zwf (EU557_24435, A0A4Z0MBQ6)
  D-glucose 6-phosphate + NADP(+) = 6-phospho-D-glucono-1,5-lactone + NADPH + H(+) [RHEA:15841]
Step 2 of 3: 6-phosphogluconolactonase (EC 3.1.1.31). Genes: pgl (EU557_24430, A0A4Z0MBQ4)
  6-phospho-D-glucono-1,5-lactone + H2O = 6-phospho-D-gluconate + H(+) [RHEA:12556]
Step 3 of 3: phosphogluconate dehydrogenase (NADP(+)-dependent, decarboxylating) (EC 1.1.1.44). Genes: gndA (EU557_24440, A0A4Z0MCG3)
  6-phospho-D-gluconate + NADP(+) = D-ribulose 5-phosphate + CO2 + NADPH [RHEA:10116]
